Naphthalene degradation - Agromyces soli
KEGG pathway asoi00626
Organism: Agromyces soli (Prokaryotes > Bacteria > Actinomycetota > Agromyces)
Genes are placed on KEGG's reference pathway by orthology. The organism may not use every step.
Class: Metabolism > Xenobiotics biodegradation and metabolism

Reactions:
1-Hydroxymethylnaphthalene => 1-Naphthaldehyde. 1-Hydroxymethylnaphthalene + NAD+ <=> 1-Naphthaldehyde + NADH + H+ (R06917, EC 1.1.1.1). Catalysed by S-(hydroxymethyl)glutathione dehydrogenase / alcohol dehydrogenase: MTP13_05740; alcohol dehydrogenase, propanol-preferring: MTP13_03430.
(2-Naphthyl)methanol => 2-Naphthaldehyde. (2-Naphthyl)methanol + NAD+ <=> 2-Naphthaldehyde + NADH + H+ (R06927, EC 1.1.1.1). Catalysed by S-(hydroxymethyl)glutathione dehydrogenase / alcohol dehydrogenase: MTP13_05740; alcohol dehydrogenase, propanol-preferring: MTP13_03430.
